Glutathione biosynthesis in Acetobacter okinawensis

Class: Sulfur metabolism. Proteins placed by automatic annotation (unreviewed entries).

Sub-pathway: glutathione from L-cysteine and L-glutamate
Step 2 of 2: glutathione synthase (EC 6.3.2.3). Genes: gshB (HK26_00325, A0A252BYW7)
  gamma-L-glutamyl-L-cysteine + glycine + ATP = glutathione + ADP + phosphate + H(+) [RHEA:13557]
